Prephenate biosynthesis in Acidithiobacillus thiooxidans ATCC 19377

Class: Metabolic intermediate biosynthesis. Proteins placed by automatic annotation (unreviewed entries).

Sub-pathway: prephenate from chorismate
Step 1 of 1: chorismate mutase (EC 5.4.99.5); prephenate dehydratase (EC 4.2.1.51). Genes: pheA (GCD22_02434, A0A5P9XS08)
  chorismate = prephenate [RHEA:13897]
  prephenate + H(+) = 3-phenylpyruvate + CO2 + H2O [RHEA:21648]
